A KEGG organism pathway
Organism: Acetobacter oryzifermentans (Prokaryotes > Bacteria > Alphaproteobacteria > Acetobacter)
Projected from a reference pathway through KEGG orthologs, so not all of it need apply to this organism.
Only part of this genome's gene assignments is listed here.

Reaction sequence 1 (genes listed for only part of it):
1. Malonyl-[acyl-carrier protein] => Malonyl-[acp] methyl ester. Reaction R09543.
2. Malonyl-[acp] methyl ester => 3-Ketoglutaryl-[acp] methyl ester. Malonyl-[acp] methyl ester + Malonyl-[acyl-carrier protein] <=> 3-Ketoglutaryl-[acp] methyl ester + CO2 + Acyl-carrier protein (R10115, EC 2.3.1.179). Catalysed by 3-oxoacyl-[acyl-carrier-protein] synthase II: WG31_06390.
3. 3-Ketoglutaryl-[acp] methyl ester => 3-Hydroxyglutaryl-[acp] methyl ester. 3-Ketoglutaryl-[acp] methyl ester + NADPH + H+ <=> 3-Hydroxyglutaryl-[acp] methyl ester + NADP+ (R10116, EC 1.1.1.100). Catalysed by 3-oxoacyl-[acyl-carrier protein] reductase: WG31_01625, WG31_06400, WG31_10555.
4. 3-Hydroxyglutaryl-[acp] methyl ester => Enoylglutaryl-[acp] methyl ester. 3-Hydroxyglutaryl-[acp] methyl ester <=> Enoylglutaryl-[acp] methyl ester + H2O (R10117, EC 4.2.1.59). Catalysed by 3-hydroxyacyl-[acyl-carrier-protein] dehydratase: WG31_03805.
5. Enoylglutaryl-[acp] methyl ester => Glutaryl-[acp] methyl ester. Enoylglutaryl-[acp] methyl ester + NADPH + H+ <=> Glutaryl-[acp] methyl ester + NADP+ (R10118, EC 1.3.1.10). Catalysed by enoyl-[acyl-carrier protein] reductase I: WG31_06285.
6. Glutaryl-[acp] methyl ester => 3-Ketopimeloyl-[acp] methyl ester. Glutaryl-[acp] methyl ester + Malonyl-[acyl-carrier protein] <=> 3-Ketopimeloyl-[acp] methyl ester + CO2 + Acyl-carrier protein (R10119, EC 2.3.1.179). Catalysed by 3-oxoacyl-[acyl-carrier-protein] synthase II: WG31_06390.
7. 3-Ketopimeloyl-[acp] methyl ester => 3-Hydroxypimeloyl-[acp] methyl ester. 3-Ketopimeloyl-[acp] methyl ester + NADPH + H+ <=> 3-Hydroxypimeloyl-[acp] methyl ester + NADP+ (R10120, EC 1.1.1.100). Catalysed by 3-oxoacyl-[acyl-carrier protein] reductase: WG31_01625, WG31_06400, WG31_10555.
8. 3-Hydroxypimeloyl-[acp] methyl ester => Enoylpimeloyl-[acp] methyl ester. 3-Hydroxypimeloyl-[acp] methyl ester <=> Enoylpimeloyl-[acp] methyl ester + H2O (R10121, EC 4.2.1.59). Catalysed by 3-hydroxyacyl-[acyl-carrier-protein] dehydratase: WG31_03805.
9. Enoylpimeloyl-[acp] methyl ester => Pimeloyl-[acyl-carrier protein] methyl ester. Enoylpimeloyl-[acp] methyl ester + NADPH + H+ <=> Pimeloyl-[acyl-carrier protein] methyl ester + NADP+ (R10122, EC 1.3.1.10). Catalysed by enoyl-[acyl-carrier protein] reductase I: WG31_06285.
10. Pimeloyl-[acyl-carrier protein] methyl ester => Pimeloyl-[acyl-carrier protein]. Pimeloyl-[acyl-carrier protein] methyl ester + H2O <=> Pimeloyl-[acyl-carrier protein] + Methanol (R09725, EC 3.1.1.85). Catalysed by pimeloyl-[acyl-carrier protein] methyl ester esterase: WG31_05985.

Reaction sequence 2:
1. Pimeloyl-[acyl-carrier protein] => 8-Amino-7-oxononanoate. Pimeloyl-[acyl-carrier protein] + L-Alanine <=> 8-Amino-7-oxononanoate + Acyl-carrier protein + CO2 (R10124, EC 2.3.1.47). Catalysed by 8-amino-7-oxononanoate synthase: WG31_05980.
2. New starting compound: Pimeloyl-CoA => 8-Amino-7-oxononanoate. Pimeloyl-CoA + L-Alanine <=> 8-Amino-7-oxononanoate + CoA + CO2 (R03210, EC 2.3.1.47). Catalysed by 8-amino-7-oxononanoate synthase: WG31_05980.
3. 8-Amino-7-oxononanoate => 7,8-Diaminononanoate. S-Adenosyl-L-methionine + 8-Amino-7-oxononanoate <=> S-Adenosyl-4-methylthio-2-oxobutanoate + 7,8-Diaminononanoate (R03231, EC 2.6.1.62). Catalysed by adenosylmethionine---8-amino-7-oxononanoate aminotransferase: WG31_05975.
4. 7,8-Diaminononanoate => Dethiobiotin. ATP + 7,8-Diaminononanoate + CO2 <=> ADP + Orthophosphate + Dethiobiotin (R03182, EC 6.3.3.3). Catalysed by dethiobiotin synthetase: WG31_05990.
5. Dethiobiotin => Biotin. Dethiobiotin + Sulfur donor + 2 S-Adenosyl-L-methionine + 2 e- + 2 H+ <=> Biotin + 2 L-Methionine + 2 5'-Deoxyadenosine (R01078, EC 2.8.1.6). Catalysed by biotin synthase: WG31_06320.

Further reactions:
* 8-Amino-7-(carboxyamino)nonanoate => Dethiobiotin. 8-Amino-7-(carboxyamino)nonanoate + ATP <=> Dethiobiotin + ADP + Orthophosphate (R12934, EC 6.3.3.3). Catalysed by dethiobiotin synthetase: WG31_05990.
* Biotin => Biotinyl-5'-AMP. ATP + Biotin <=> Diphosphate + Biotinyl-5'-AMP (R01074, EC 6.3.4.15). Catalysed by BirA family transcriptional regulator, biotin operon repressor / biotin---[acetyl-CoA-carboxylase] ligase: WG31_08440.
* Biotinyl-5'-AMP => Holo-[carboxylase]. Biotinyl-5'-AMP + Apo-[carboxylase] <=> AMP + Holo-[carboxylase] (R05145, EC 6.3.4.15). Catalysed by BirA family transcriptional regulator, biotin operon repressor / biotin---[acetyl-CoA-carboxylase] ligase: WG31_08440.

The pathway described above: Biotin metabolism - Acetobacter oryzifermentans
KEGG pathway asv00780
Class: Metabolism > Metabolism of cofactors and vitamins

Biotin (vitamin H or vitamin B7) is the essential cofactor of biotin-dependent carboxylases, such as pyruvate carboxylase and acetyl-CoA carboxylase. Mammals cannot synthesize biotin, while in bacteria, fungi, and plants it is synthesized from pimelate thioester through different pathways. In E. coli and many organisms, pimelate thioester is derived from malonyl-ACP. The pathway starts with the methylation to malonyl-ACP methyl ester, followed by the fatty acid chain elongation cycle to form pimeloyl-ACP methyl ester, which is then demethylated to form pimeloyl-ACP. Pimeloyl-ACP is converted to biotin through the final four steps in the biotin bicyclic ring assembly, which are conserved among biotin-producing organisms. In B. subtilis, biotin is derived from pimeloyl-ACP formed by oxidative cleavage of long-chain acyl-ACPs. Some bacteria synthesize biotin from pimeloyl-CoA derived from pimelate. Biotin is covalently attached to biotin-dependent carboxylase by biotin protein ligase, also known as holocarboxylase synthase in mammals, to form an active holocarboxylase. After degradation of the biotinylated carboxylase into biocytin, it is further degraded by biotinidase to release free biotin, which is recycled in holocarboxylase synthesis. Biotin is catabolized by beta-oxidation of the valeric acid side chain or oxidation of sulfur in the heterocyclic ring.

Modules complete in this genome:
* Biotin biosynthesis, pimeloyl-ACP/CoA => biotin (M00123)
* Pimeloyl-ACP biosynthesis, BioC-BioH pathway, malonyl-ACP => pimeloyl-ACP (M00572)
